Organism: endosymbiont of Escarpia spicata. Proteins placed by automatic annotation (unreviewed entries).

Sub-pathway: (S)-dihydroorotate from bicarbonate
Step 1 of 3: carbamoyl-phosphate synthase (glutamine-hydrolyzing) (EC 6.3.5.5); glutaminase (EC 3.5.1.2). Genes: carA (DIZ78_06225, A0A370DRQ5)
  hydrogencarbonate + L-glutamine + 2 ATP + H2O = carbamoyl phosphate + L-glutamate + 2 ADP + phosphate + 2 H(+) [RHEA:18633]
  L-glutamine + H2O = L-glutamate + NH4(+) [RHEA:15889]
Step 1 of 3: carbamoyl-phosphate synthase (glutamine-hydrolyzing) (EC 6.3.5.5); carbamoyl-phosphate synthase (ammonia) (EC 6.3.4.16). Genes: carB (DIZ78_06220, A0A370DQC7)
  hydrogencarbonate + L-glutamine + 2 ATP + H2O = carbamoyl phosphate + L-glutamate + 2 ADP + phosphate + 2 H(+) [RHEA:18633]
  hydrogencarbonate + NH4(+) + 2 ATP = carbamoyl phosphate + 2 ADP + phosphate + 2 H(+) [RHEA:18029]
Step 2 of 3: aspartate carbamoyltransferase (EC 2.1.3.2). Genes: pyrB (DIZ78_15720, A0A370DAG0)
  carbamoyl phosphate + L-aspartate = N-carbamoyl-L-aspartate + phosphate + H(+) [RHEA:20013]
Step 3 of 3: dihydroorotase (EC 3.5.2.3). Genes: pyrC (DIZ78_10275, A0A370DKF2)
  (S)-dihydroorotate + H2O = N-carbamoyl-L-aspartate + H(+) [RHEA:24296]

Sub-pathway: UMP from orotate
Step 1 of 2: orotate phosphoribosyltransferase (EC 2.4.2.10). Genes: pyrE (DIZ78_16725, A0A370DBX0)
  orotidine 5'-phosphate + diphosphate = orotate + 5-phospho-alpha-D-ribose 1-diphosphate [RHEA:10380]
Step 2 of 2: orotidine-5'-phosphate decarboxylase (EC 4.1.1.23). Genes: pyrF (DIZ78_02060, A0A370DSQ8)
  orotidine 5'-phosphate + H(+) = UMP + CO2 [RHEA:11596]

Not placed at a step:
Member. Genes: pyrD (DIZ78_15485, A0A370DGG1)
  (S)-dihydroorotate + A = orotate + AH2 [RHEA:18073]
Other members. Genes: DIZ78_16325 (A0A370DAU1)

Pathway: UMP biosynthesis via de novo pathway (pyrimidine metabolism) in endosymbiont of Escarpia spicata.
